Organism: Trochodendron aralioides
Source: MapMan bin assignment (PLAZA 5.0)

A-class protein (3):
TAR369G0152 TAR623G1499 TAR633G1532

B-G-class protein (10):
TAR636G3500, TAR623G1217, TAR624G0420, TAR636G3308, TAR633G2350, TAR369G0526, TAR636G0859, TAR633G0509, TAR362G0752, TAR365G0432

MapMan bin: Vesicle trafficking > post-Golgi trafficking > vesicle tethering > RAB-GTPase membrane association > RAB-GDI displacement factor (GDF) activities
Identifier: 22.3.4.4.3
Parent bin: Vesicle trafficking > post-Golgi trafficking > vesicle tethering > RAB-GTPase membrane association
Child terms with annotated genes: Vesicle trafficking > post-Golgi trafficking > vesicle tethering > RAB-GTPase membrane association > RAB-GDI displacement factor (GDF) activities > A-class Rab-GDF protein (3); Vesicle trafficking > post-Golgi trafficking > vesicle tethering > RAB-GTPase membrane association > RAB-GDI displacement factor (GDF) activities > B-G-class Rab-GDF protein (10)
